# Coenzyme metabolism > prenylquinone biosynthesis > 4-hydroxybenzoate biosynthesis

Organism: Tripterygium wilfordii
Source: MapMan bin assignment (PLAZA 5.0)

Coenzyme metabolism > prenylquinone biosynthesis > 4-hydroxybenzoate biosynthesis > p-coumarate:CoA ligase (4CL) (3):
TWI34G1406, TWI34G1511, TWI74G1219

Identifier: 7.8.1
Parent bin: Coenzyme metabolism > prenylquinone biosynthesis
Child terms with annotated genes: Coenzyme metabolism > prenylquinone biosynthesis > 4-hydroxybenzoate biosynthesis > p-coumarate:CoA ligase (4CL) (3)
